Pathway: Histidine metabolism - Pseudomonas lalucatii
KEGG pathway plau00340
Organism: Pseudomonas lalucatii (Prokaryotes > Bacteria > other Gammaproteobacteria > Pseudomonas)
Genes are placed on KEGG's reference pathway by orthology. The organism may not use every step.
Only part of this genome's gene assignments is listed here.
Class: Metabolism > Amino acid metabolism

## Histidine biosynthesis, PRPP => histidine (module M00026, partly present)
(1) 5-Phospho-alpha-D-ribose 1-diphosphate <=> 1-(5-Phospho-D-ribosyl)-ATP. 1-(5-Phospho-D-ribosyl)-ATP + Diphosphate <=> ATP + 5-Phospho-alpha-D-ribose 1-diphosphate (R01071, EC 2.4.2.17). Catalysed by ATP phosphoribosyltransferase: I0D68_13915.
(2) 1-(5-Phospho-D-ribosyl)-ATP => Phosphoribosyl-AMP. Reaction R04035.
(3) Phosphoribosyl-AMP => 5-(5-Phospho-D-ribosylaminoformimino)-1-(5-phosphoribosyl)-imidazole-4-carboxamide. Phosphoribosyl-AMP + H2O <=> 5-(5-Phospho-D-ribosylaminoformimino)-1-(5-phosphoribosyl)-imidazole-4-carboxamide (R04037, EC 3.5.4.19). Catalysed by phosphoribosyl-AMP cyclohydrolase: hisI (I0D68_07525).
(4) 5-(5-Phospho-D-ribosylaminoformimino)-1-(5-phosphoribosyl)-imidazole-4-carboxamide <=> N-(5'-Phospho-D-1'-ribulosylformimino)-5-amino-1-(5''-phospho-D-ribosyl)-4-imidazolecarboxamide (R04640, EC 5.3.1.16). Catalysed by phosphoribosylformimino-5-aminoimidazole carboxamide ribotide isomerase: hisA (I0D68_07740).
(5) N-(5'-Phospho-D-1'-ribulosylformimino)-5-amino-1-(5''-phospho-D-ribosyl)-4-imidazolecarboxamide => D-erythro-1-(Imidazol-4-yl)glycerol 3-phosphate. N-(5'-Phospho-D-1'-ribulosylformimino)-5-amino-1-(5''-phospho-D-ribosyl)-4-imidazolecarboxamide + L-Glutamine <=> D-erythro-1-(Imidazol-4-yl)glycerol 3-phosphate + 1-(5'-Phosphoribosyl)-5-amino-4-imidazolecarboxamide + L-Glutamate (R04558, EC 4.3.2.10). Catalysed by imidazole glycerol-phosphate synthase subunit HisF: hisF (I0D68_07735); imidazole glycerol-phosphate synthase subunit HisH: hisH (I0D68_07750).
(6) D-erythro-1-(Imidazol-4-yl)glycerol 3-phosphate => 3-(Imidazol-4-yl)-2-oxopropyl phosphate. D-erythro-1-(Imidazol-4-yl)glycerol 3-phosphate <=> 3-(Imidazol-4-yl)-2-oxopropyl phosphate + H2O (R03457, EC 4.2.1.19). Catalysed by imidazoleglycerol-phosphate dehydratase: hisB (I0D68_07755).
(7) 3-(Imidazol-4-yl)-2-oxopropyl phosphate <=> L-Histidinol phosphate. Reaction R03243.
(8) L-Histidinol phosphate => L-Histidinol. Reaction R03013.
(9) L-Histidinol => L-Histidinal. Reaction R03012.
(10) L-Histidinal => L-Histidine. Reaction R01163.

## Further reactions
  Urocanate => 4-Imidazolone-5-propanoate. 4-Imidazolone-5-propanoate <=> Urocanate + H2O (R02914, EC 4.2.1.49). Catalysed by urocanate hydratase: hutU (I0D68_20650).
  L-Histidine => Hercynine. L-Histidine + 3 S-Adenosyl-L-methionine + H+ <=> Hercynine + 3 S-Adenosyl-L-homocysteine (R01169, EC 2.1.1.44). Catalysed by L-histidine Nalpha-methyltransferase: egtD (I0D68_14445).
